Organism: Solibacillus silvestris StLB046. Proteins placed by automatic annotation (unreviewed entries).

Sub-pathway: phenylpyruvate from prephenate
Step 1 of 1: prephenate dehydratase (EC 4.2.1.51). Genes: pheA (SSIL_1471, F2F3E6)
  prephenate + H(+) = 3-phenylpyruvate + CO2 + H2O [RHEA:21648]

Pathway: L-phenylalanine biosynthesis (amino-acid biosynthesis) in Solibacillus silvestris StLB046.
